D-glycero-D-manno-heptose 7-phosphate biosynthesis in Shewanella maritima

Class: Carbohydrate biosynthesis. Proteins placed by automatic annotation (unreviewed entries).

Sub-pathway: D-glycero-alpha-D-manno-heptose 7-phosphate and D-glycero-beta-D-manno-heptose 7-phosphate from sedoheptulose 7-phosphate
Step 1 of 1: D-sedoheptulose-7-phosphate isomerase (EC 5.3.1.28). Genes: gmhA (EXU30_12690, A0A411PJB5)
  2 D-sedoheptulose 7-phosphate = D-glycero-alpha-D-manno-heptose 7-phosphate + D-glycero-beta-D-manno-heptose 7-phosphate [RHEA:27489]
